One subsystem of EMBL GEMs Gryllotalpicola ginsengisoli DSM 22003, a genome-scale metabolic model of Gryllotalpicola ginsengisoli DSM 22003: 5 reactions and 6 genes.
The model file names no subsystems; reactions are grouped by the subsystem or pathway that their identifiers have in BiGG, VMH, KEGG or MetaCyc, so a group may be only a fragment of its pathway.

- Isocitrate → Glyoxylate + Succinate in the cytosol. Isocitrate lyase (EC 4.1.3.1), encoded by WP_022881216.1.
- Acetyl-CoA + Glyoxylate + H2O → CoA + H+ + L-Malate in the cytosol. Malate synthase (EC 2.3.3.9), encoded by WP_022881215.1.
- H2O + Diphosphate → H+ + 2 Phosphate in the cytosol. Inorganic diphosphatase (EC 3.6.1.1), encoded by WP_022882920.1 or WP_027479088.1.
- CO2 + H2O + Phosphoenolpyruvate → H+ + Oxaloacetate + Phosphate in the cytosol. Phosphoenolpyruvate carboxylase (EC 4.1.1.31), encoded by WP_022883151.1.
- ATP + Oxaloacetate → ADP + CO2 + Phosphoenolpyruvate in the cytosol. Phosphoenolpyruvate carboxykinase (EC 4.1.1.49), encoded by WP_022882911.1.

Subsystem: Anaplerotic Reactions